Galactose metabolism in Temnothorax curvispinosus

Class: Carbohydrate metabolism. Proteins placed by automatic annotation (unreviewed entries).

Member: aldose 1-epimerase (EC 5.1.3.3). Genes: LOC112461320 (A0A6J1QMP5)
  alpha-D-glucose = beta-D-glucose [RHEA:10264]
  alpha-D-galactose = beta-D-galactose [RHEA:28675]
Member: UDP-glucose--hexose-1-phosphate uridylyltransferase (EC 2.7.7.12). Genes: LOC112460396 (A0A6J1QER0)
  alpha-D-galactose 1-phosphate + UDP-alpha-D-glucose = alpha-D-glucose 1-phosphate + UDP-alpha-D-galactose [RHEA:13989]
Member: UDP-glucose 4-epimerase (EC 5.1.3.2); UDP-N-acetylglucosamine 4-epimerase (EC 5.1.3.7). Genes: LOC112464632 (A0A6J1R369), LOC112467371 (A0A6J1RAL3)
  UDP-alpha-D-glucose = UDP-alpha-D-galactose [RHEA:22168]
  UDP-N-acetyl-alpha-D-glucosamine = UDP-N-acetyl-alpha-D-galactosamine [RHEA:20517]
Member: aldose 1-epimerase (EC 5.1.3.3). Genes: LOC112453634 (A0A6J1PKT7), LOC112454136 (A0A6J1PN84), LOC112459747 (A0A6J1QGK3)
  alpha-D-galactose = beta-D-galactose [RHEA:28675]
